Aromatic amino acid biosynthesis in Thermaerobacter marianensis DSM 12885

Genome GCF_000184705.1 (Clostridia); 14 of 23 orthologous groups present.

- AroB, 3-dehydroquinate synthetase (COG0337; EC 4.2.3.4): TMAR_RS01200 (WP_242822416.1, 666 aa)
- AroQ, 3-dehydroquinate dehydratase (COG0757; EC 4.2.1.10): TMAR_RS01195 (WP_013494646.1, 160 aa)
- AroE, Shikimate 5-dehydrogenase (COG0169; EC 1.1.1.25): TMAR_RS01210 (WP_013494649.1, 393 aa)
- AroK, Shikimate kinase (COG0703; EC 2.7.1.71): TMAR_RS01200 (WP_242822416.1, 666 aa)
- AroA, 5-enolpyruvylshikimate-3-phosphate synthase (COG0128; EC 2.5.1.19): TMAR_RS01215 (WP_242822417.1, 483 aa)
- AroC, Chorismate synthase (COG0082; EC 4.2.3.5): TMAR_RS01205 (WP_013494648.1, 571 aa)
- PheA2, Prephenate dehydratase (COG0077; EC 4.2.1.51): TMAR_RS08875 (WP_013496170.1, 349 aa)
- TyrA, Prephenate dehydrogenase (COG0287; EC 1.3.1.12): TMAR_RS01220 (WP_013494651.1, 348 aa)
- TrpE, Anthranilate/para-aminobenzoate synthases component I (COG0147): TMAR_RS07400 (WP_013495873.1, 572 aa)
- TrpD, Anthranilate phosphoribosyltransferase glycosyltransferase domain (COG0547; EC 2.4.2.18): TMAR_RS07390 (WP_013495871.1, 375 aa)
- TrpF, Phosphoribosylanthranilate isomerase (COG0135; EC 5.3.1.24): TMAR_RS07380 (WP_013495869.1, 290 aa)
- TrpC, Indole-3-glycerol phosphate synthase (COG0134; EC 4.1.1.48): TMAR_RS07385 (WP_013495870.1, 314 aa)
- TrpA, Tryptophan synthase alpha chain (COG0159; EC 4.2.1.20): TMAR_RS07370 (WP_013495867.1, 352 aa)
- TrpB, Tryptophan synthase beta chain (COG0133; EC 4.2.1.20): TMAR_RS07375 (WP_013495868.1, 425 aa)
Not found in this genome: AroGA (COG2876), AroG1 (COG0722), AroG2 (COG3200), AroD (COG0710), AroK2 (COG1685), PheA (COG1605), AroH (COG4401), PabA (COG0512), TrpB2 (COG1350)
